L-proline biosynthesis in Mycobacterium botniense

Class: Amino-acid biosynthesis. Proteins placed by automatic annotation (unreviewed entries).

Sub-pathway: L-glutamate 5-semialdehyde from L-glutamate
Step 1 of 2: glutamate 5-kinase (EC 2.7.2.11). Genes: proB (MBOT_26840, A0A7I9XZV1)
  L-glutamate + ATP = L-glutamyl 5-phosphate + ADP [RHEA:14877]
Step 2 of 2: glutamate-5-semialdehyde dehydrogenase (EC 1.2.1.41). Genes: proA (MBOT_26940, A0A7I9XZW1)
  L-glutamate 5-semialdehyde + phosphate + NADP(+) = L-glutamyl 5-phosphate + NADPH + H(+) [RHEA:19541]

Sub-pathway: L-proline from L-glutamate 5-semialdehyde
Step 1 of 1: pyrroline-5-carboxylate reductase (EC 1.5.1.2). Genes: proC (MBOT_07480, A0A7I9XTN8)
  L-proline + NAD(+) = (S)-1-pyrroline-5-carboxylate + NADH + 2 H(+) [RHEA:14105]
  L-proline + NADP(+) = (S)-1-pyrroline-5-carboxylate + NADPH + 2 H(+) [RHEA:14109]
